Folate Metabolism in Rhodopirellula maiorica SM1
Subsystem of EMBL GEMs Rhodopirellula maiorica SM1, a genome-scale metabolic model of Rhodopirellula maiorica SM1. It holds 14 reactions and 11 genes.
The model file names no subsystems; reactions are grouped by the subsystem or pathway that their identifiers have in BiGG, VMH, KEGG or MetaCyc, so a group may be only a fragment of its pathway.

reaction | equation | compartment | EC | gene rule | PMID
Alkaline phosphatase  Dihydroneopterin | 2-Amino-4-hydroxy-6-(erythro-1,2,3-trihydroxypropyl)dihydropteridine triphosphate + 3 H2O => Dihydroneopterin + 2 H+ + 3 Phosphate | cytosol | 3.1.3.1 | WP_008706059.1 | -
Folate reductase | NADPH + Folate => 7,8-Dihydrofolate + NADP+ | cytosol | 1.5.1.3 | WP_063870220.1 | -
Glycolaldehyde dehydrogenase | Glycolaldehyde + H2O + NAD+ => Glycolate + 2 H+ + NADH | cytosol | 1.2.1.21 | WP_040763860.1 | -
2-amino-4-hydroxy-6-hydroxymethyldihydropteridine diphosphokinase | ATP + 2 Amino 4 hydroxy 6 hydroxymethyl 7 8 dihydropteridine => AMP + H+ + 2 Amino 4 hydroxy 6 hydroxymethyl 7 8 dihydropteridine diphosphate | cytosol | - | WP_008704910.1 | -
Dihydropteroate synthase | 4-Aminobenzoate + 2 Amino 4 hydroxy 6 hydroxymethyl 7 8 dihydropteridine diphosphate => Dihydropteroate + Diphosphate | cytosol | 2.5.1.15 | WP_040768129.1 | -
5 formethyltetrahydrofolate cyclo ligase | 5-Formyltetrahydrofolate + ATP => ADP + 5,10-Methenyltetrahydrofolate + Phosphate | cytosol | 6.3.3.2 | WP_081614358.1 | -
Methenyltetrahydrofolate cyclohydrolase | H2O + 5,10-Methenyltetrahydrofolate <=> 10-Formyltetrahydrofolate + H+ | cytosol | 3.5.4.9 | WP_040768188.1 | -
Formyltetrahydrofolate deformylase | 10-Formyltetrahydrofolate + H2O => Formate + H+ + 5,6,7,8-Tetrahydrofolate | cytosol | 3.5.1.10 | WP_008693757.1 | -
Glycine Cleavage System | Glycine + NAD+ + 5,6,7,8-Tetrahydrofolate => CO2 + 5,10-Methylenetetrahydrofolate + NADH + Ammonium | cytosol | 2.1.2.10 | WP_052031802.1 | -
Methylenetetrahydrofolate dehydrogenase (NADP) | 5,10-Methylenetetrahydrofolate + NADP+ <=> 5,10-Methenyltetrahydrofolate + NADPH | cytosol | 1.5.1.5 | WP_040768188.1 | -
Tetrahydrofolate aminomethyltransferase | H2O + 5,10-Methenyltetrahydrofolate => 5-Formyltetrahydrofolate + H+ | cytosol | 2.1.2.10 | WP_040769036.1 | -
5,10-methylenetetrahydrofolate reductase (NADH) | 2 H+ + 5,10-Methylenetetrahydrofolate + NADH => 5-Methyltetrahydrofolate + NAD+ | cytosol | 1.5.1.20 | WP_040767663.1 | -
5,10-methylenetetrahydrofolate reductase (NADH) | H+ + 5,10-Methylenetetrahydrofolate + NADH => 5-Methyltetrahydrofolate + NAD+ | cytosol | 1.5.1.20 | WP_040767663.1 | -
5 10 methylenetetrahydrofolatereductase  NADPH | 2 H+ + 5,10-Methylenetetrahydrofolate + NADPH => 5-Methyltetrahydrofolate + NADP+ | cytosol | 1.5.1.20 | WP_040767663.1 | -